Organism: Pyrolobus fumarii 1A. Proteins placed by automatic annotation (unreviewed entries).

Sub-pathway: S-adenosyl-L-methionine from L-methionine
Step 1 of 1: methionine adenosyltransferase (EC 2.5.1.6). Genes: mat (Pyrfu_0151, G0EEI2)
  L-methionine + ATP + H2O = S-adenosyl-L-methionine + phosphate + diphosphate [RHEA:21080]

Pathway: S-adenosyl-L-methionine biosynthesis (amino-acid biosynthesis) in Pyrolobus fumarii 1A.
